Protein glycosylation in Desulfurococcus amylolyticus DSM 16532

Class: Protein modification. Proteins placed by automatic annotation (unreviewed entries).

Member: UDP-N-acetylglucosamine--dolichyl-phosphate N-acetylglucosaminephosphotransferase (EC 2.7.8.15). Genes: Desfe_0833 (I3XS00)
  a di-trans,poly-cis-dolichyl phosphate + UDP-N-acetyl-alpha-D-glucosamine = an N-acetyl-alpha-D-glucosaminyl-diphospho-di-trans,poly-cis-dolichol + UMP [RHEA:13289]
Other members. Genes: Desfe_0211 (I3XQ98), Desfe_0636 (I3XRG3)
